Organism: Pisum sativum
Source: MapMan bin assignment (PLAZA 5.0)

Genes assigned to this bin (2):
- Psat5g114960
- Psat4g124600

MapMan bin: Coenzyme metabolism > coenzyme A biosynthesis > pantothenate kinase
Identifier: 7.4.2
Parent bin: Coenzyme metabolism > coenzyme A biosynthesis
